# Protein homeostasis > ubiquitin-proteasome system > ubiquitin-fold protein deconjugation > ubiquitin deconjugation > UBP deubiquitinase activities > deubiquitinase (UBP6-7)

Organism: Oryza alta
Source: MapMan bin assignment (PLAZA 5.0)

Genes assigned to this bin (2):
- GWHGAZTO003324
- GWHGAZTO055697

Identifier: 19.2.3.1.1.4
Parent bin: Protein homeostasis > ubiquitin-proteasome system > ubiquitin-fold protein deconjugation > ubiquitin deconjugation > UBP deubiquitinase activities
